UMP biosynthesis via de novo pathway in Natronococcus pandeyae

Class: Pyrimidine metabolism. Proteins placed by automatic annotation (unreviewed entries).

Sub-pathway: (S)-dihydroorotate from bicarbonate
Step 1 of 3: carbamoyl-phosphate synthase (glutamine-hydrolyzing) (EC 6.3.5.5); glutaminase (EC 3.5.1.2). Genes: carA (CV102_01135, A0A8J8Q6B9)
  hydrogencarbonate + L-glutamine + 2 ATP + H2O = carbamoyl phosphate + L-glutamate + 2 ADP + phosphate + 2 H(+) [RHEA:18633]
  L-glutamine + H2O = L-glutamate + NH4(+) [RHEA:15889]
Step 1 of 3: carbamoyl-phosphate synthase (glutamine-hydrolyzing) (EC 6.3.5.5); carbamoyl-phosphate synthase (ammonia) (EC 6.3.4.16). Genes: carB (CV102_12955, A0A8J8Q0C7)
  hydrogencarbonate + L-glutamine + 2 ATP + H2O = carbamoyl phosphate + L-glutamate + 2 ADP + phosphate + 2 H(+) [RHEA:18633]
  hydrogencarbonate + NH4(+) + 2 ATP = carbamoyl phosphate + 2 ADP + phosphate + 2 H(+) [RHEA:18029]
Step 2 of 3: aspartate carbamoyltransferase (EC 2.1.3.2). Genes: pyrB (CV102_21555, A0A8J8TQE0)
  carbamoyl phosphate + L-aspartate = N-carbamoyl-L-aspartate + phosphate + H(+) [RHEA:20013]
Step 3 of 3: dihydroorotase (EC 3.5.2.3). Genes: allB (CV102_16175, A0A8J8TRF4)
  (S)-dihydroorotate + H2O = N-carbamoyl-L-aspartate + H(+) [RHEA:24296]

Sub-pathway: orotate from (S)-dihydroorotate (quinone route)
Step 1 of 1: dihydroorotate dehydrogenase (quinone) (EC 1.3.5.2). Genes: pyrD (CV102_16165, A0A8J8PZU1)
  (S)-dihydroorotate + a quinone = orotate + a quinol [RHEA:30187]

Sub-pathway: UMP from orotate
Step 1 of 2: orotate phosphoribosyltransferase (EC 2.4.2.10). Genes: pyrE (CV102_06855, A0A8J8TSW3)
  orotidine 5'-phosphate + diphosphate = orotate + 5-phospho-alpha-D-ribose 1-diphosphate [RHEA:10380]
Step 2 of 2: orotidine-5'-phosphate decarboxylase (EC 4.1.1.23). Genes: pyrF (CV102_24900, A0A8J8TN73)
  orotidine 5'-phosphate + H(+) = UMP + CO2 [RHEA:11596]
